AMP biosynthesis via de novo pathway in Rhynchosporium graminicola

Class: Purine metabolism. Proteins placed by automatic annotation (unreviewed entries).

Sub-pathway: AMP from IMP
Step 1 of 2: adenylosuccinate synthase (EC 6.3.4.4). Genes: RCO7_08785 (A0A1E1KGB3)
  IMP + L-aspartate + GTP = N(6)-(1,2-dicarboxyethyl)-AMP + GDP + phosphate + 2 H(+) [RHEA:15753]
Step 2 of 2: adenylosuccinate lyase (EC 4.3.2.2). Genes: RCO7_00019 (A0A1E1KIK6)
  N(6)-(1,2-dicarboxyethyl)-AMP = fumarate + AMP [RHEA:16853]
  (2S)-2-[5-amino-1-(5-phospho-beta-D-ribosyl)imidazole-4-carboxamido]succinate = 5-amino-1-(5-phospho-beta-D-ribosyl)imidazole-4-carboxamide + fumarate [RHEA:23920]
